Pathway: Pantothenate and CoA biosynthesis - Christiangramia fulva
KEGG pathway grs00770
Organism: Christiangramia fulva (Prokaryotes > Bacteria > Bacteroidota > Christiangramia)
The steps and any description are KEGG's general ones. This genome's genes are matched to them by orthology.
Class: Metabolism > Metabolism of cofactors and vitamins

## Pantothenate biosynthesis, valine/L-aspartate => pantothenate (module M00119, complete in this genome)
Step 1: L-Valine <=> 3-Methyl-2-oxobutanoic acid. L-Valine + 2-Oxoglutarate <=> 3-Methyl-2-oxobutanoic acid + L-Glutamate (R01214, EC 2.6.1.42). Catalysed by branched-chain amino acid aminotransferase: C7S20_14995, C7S20_10770.
Step 2: 3-Methyl-2-oxobutanoic acid => 2-Dehydropantoate. 5,10-Methylenetetrahydrofolate + 3-Methyl-2-oxobutanoic acid + H2O <=> Tetrahydrofolate + 2-Dehydropantoate (R01226, EC 2.1.2.11). Catalysed by 3-methyl-2-oxobutanoate hydroxymethyltransferase: panB (C7S20_17760).
Step 3: 2-Dehydropantoate <=> (R)-Pantoate. (R)-Pantoate + NADP+ <=> 2-Dehydropantoate + NADPH + H+ (R02472, EC 1.1.1.169). Catalysed by 2-dehydropantoate 2-reductase: C7S20_18510, C7S20_19050.
Step 4: New starting compound: L-Aspartate => beta-Alanine. L-Aspartate <=> beta-Alanine + CO2 (R00489, EC 4.1.1.11). Catalysed by aspartate 1-decarboxylase: C7S20_04240.
Step 5: (R)-Pantoate + beta-Alanine => Pantothenate. ATP + (R)-Pantoate + beta-Alanine <=> AMP + Diphosphate + Pantothenate (R02473, EC 6.3.2.1). Catalysed by pantoate--beta-alanine ligase: C7S20_04235.

## Coenzyme A biosynthesis, pantothenate => CoA (module M00120, complete in this genome)
Step 1: Pantothenate => D-4'-Phosphopantothenate. ATP + Pantothenate <=> ADP + D-4'-Phosphopantothenate (R03018, EC 2.7.1.33). Catalysed by type III pantothenate kinase: C7S20_03110.
Step 2: D-4'-Phosphopantothenate => (R)-4'-Phosphopantothenoyl-L-cysteine. CTP + D-4'-Phosphopantothenate + L-Cysteine <=> CMP + Diphosphate + (R)-4'-Phosphopantothenoyl-L-cysteine (R04231, EC 6.3.2.5). Catalysed by phosphopantothenoylcysteine decarboxylase / phosphopantothenate---cysteine ligase: coaBC (C7S20_00505).
Step 3: (R)-4'-Phosphopantothenoyl-L-cysteine => Pantetheine 4'-phosphate. (R)-4'-Phosphopantothenoyl-L-cysteine <=> Pantetheine 4'-phosphate + CO2 (R03269, EC 4.1.1.36). Catalysed by phosphopantothenoylcysteine decarboxylase / phosphopantothenate---cysteine ligase: coaBC.
Step 4: Pantetheine 4'-phosphate <=> Dephospho-CoA. ATP + Pantetheine 4'-phosphate <=> Diphosphate + Dephospho-CoA (R03035, EC 2.7.7.3). Catalysed by pantetheine-phosphate adenylyltransferase: C7S20_01405.
Step 5: Dephospho-CoA => CoA. ATP + Dephospho-CoA <=> ADP + CoA (R00130, EC 2.7.1.24). Catalysed by dephospho-CoA kinase: C7S20_00475.

## Further reactions
- CoA + Apo-[acyl-carrier protein] => Acyl-carrier protein + Adenosine 3',5'-bisphosphate. CoA + Apo-[acyl-carrier protein] <=> Adenosine 3',5'-bisphosphate + Acyl-carrier protein (R01625, EC 2.7.8.-). Catalysed by 4'-phosphopantetheinyl transferase: C7S20_07085.
- Acyl-carrier protein => Pantetheine 4'-phosphate + Apo-[acyl-carrier protein]. Acyl-carrier protein + H2O <=> Pantetheine 4'-phosphate + Apo-[acyl-carrier protein] (R01623, EC 3.1.4.14). Catalysed by acyl carrier protein phosphodiesterase: C7S20_17620.
- Pyruvate => (S)-2-Acetolactate. (S)-2-Acetolactate + CO2 <=> 2 Pyruvate (R00226, EC 2.2.1.6). Catalysed by acetolactate synthase I/II/III large subunit: ilvB (C7S20_17860); acetolactate synthase I/III small subunit: ilvN (C7S20_17855).
- (S)-2-Acetolactate => (R)-2,3-Dihydroxy-3-methylbutanoate. (R)-2,3-Dihydroxy-3-methylbutanoate + NADP+ <=> (S)-2-Acetolactate + NADPH + H+ (R04439, EC 1.1.1.86). Catalysed by ketol-acid reductoisomerase: C7S20_17850.
- (R)-2,3-Dihydroxy-3-methylbutanoate => 3-Methyl-2-oxobutanoic acid. (R)-2,3-Dihydroxy-3-methylbutanoate <=> 3-Methyl-2-oxobutanoic acid + H2O (R04441, EC 4.2.1.9). Catalysed by dihydroxy-acid dehydratase: ilvD (C7S20_17865).
- Pantetheine => Pantetheine 4'-phosphate. ATP + Pantetheine <=> ADP + Pantetheine 4'-phosphate (R02971, EC 2.7.1.33). Catalysed by type III pantothenate kinase: C7S20_03110.
- N-((R)-Pantothenoyl)-L-cysteine => (R)-4'-Phosphopantothenoyl-L-cysteine. ATP + N-((R)-Pantothenoyl)-L-cysteine <=> ADP + (R)-4'-Phosphopantothenoyl-L-cysteine (R04391, EC 2.7.1.33). Catalysed by type III pantothenate kinase: C7S20_03110.

## Modules complete in this genome
- Valine/isoleucine biosynthesis, pyruvate => valine / 2-oxobutanoate => isoleucine (M00019)
- Pantothenate biosynthesis, valine/L-aspartate => pantothenate (M00119)
- Coenzyme A biosynthesis, pantothenate => CoA (M00120)
